NAD(+) biosynthesis in Brucella canis ATCC 23365

Class: Cofactor biosynthesis. Proteins placed by automatic annotation (unreviewed entries).

Sub-pathway: deamido-NAD(+) from nicotinate D-ribonucleotide
Step 1 of 1: nicotinate-nucleotide adenylyltransferase (EC 2.7.7.18). Genes: nadD (BCAN_A1880, A9M879)
  nicotinate beta-D-ribonucleotide + ATP + H(+) = deamido-NAD(+) + diphosphate [RHEA:22860]

Sub-pathway: NAD(+) from deamido-NAD(+) (L-Gln route)
Step 1 of 1: NAD(+) synthase (glutamine-hydrolyzing) (EC 6.3.5.1). Genes: nadE (BCAN_A1030, A9MB30)
  deamido-NAD(+) + L-glutamine + ATP + H2O = L-glutamate + AMP + diphosphate + NAD(+) + H(+) [RHEA:24384]
